Peroxisome - Sporomusa ovata
KEGG pathway sova04146
Organism: Sporomusa ovata (Prokaryotes > Bacteria > other Bacillota > Sporomusa)
Derived from the reference map by orthology, which does not show that the pathway is active here.
Only part of this genome's gene assignments is listed here.
Class: Cellular Processes > Transport and catabolism

[Genes]
lcfB_2 (SOV_11080): (GenBank) Long-chain-fatty-acid--CoA ligase [K01897; EC 6.2.1.3]
SOV_29620: Long-chain-fatty-acid--CoA ligase FadD13 [K01897; EC 6.2.1.3]
nudC (SOV_28300): (GenBank) NADH pyrophosphatase [K03426; EC 3.6.1.22]
sodA (SOV_08740): (GenBank) Superoxide dismutase [Mn\/Fe] [K04564; EC 1.15.1.1]
